Exopolysaccharide biosynthesis - Gossypium arboreum (tree cotton)
KEGG pathway gab00543
Organism: Gossypium arboreum (tree cotton) (Eukaryotes > Plants > Eudicots > Mallow family)
Genes are placed on KEGG's reference pathway by orthology. The organism may not use every step.
Class: Metabolism > Glycan biosynthesis and metabolism

## Genes
  108461842: serine acetyltransferase 1, chloroplastic-like [K00640; EC 2.3.1.30]
  108463761: serine acetyltransferase 5 [K00640; EC 2.3.1.30]
  108483085: serine acetyltransferase 2-like isoform X1 [K00640; EC 2.3.1.30]
  108483295: serine acetyltransferase 1, chloroplastic [K00640; EC 2.3.1.30]
